Organism: Vagococcus zengguangii. Proteins placed by automatic annotation (unreviewed entries).

Sub-pathway: chorismate from D-erythrose 4-phosphate and phosphoenolpyruvate
Step 2 of 7: 3-dehydroquinate synthase (EC 4.2.3.4). Genes: aroB (FA707_03765, A0A4D7CV32)
  7-phospho-2-dehydro-3-deoxy-D-arabino-heptonate = 3-dehydroquinate + phosphate [RHEA:21968]
Step 3 of 7: 3-dehydroquinate dehydratase (EC 4.2.1.10). Genes: aroD (FA707_04975, A0A4D7CWJ4)
  3-dehydroquinate = 3-dehydroshikimate + H2O [RHEA:21096]
Step 4 of 7: shikimate dehydrogenase (NADP(+)) (EC 1.1.1.25). Genes: aroE (FA707_03755, A0A4D7CPW5)
  shikimate + NADP(+) = 3-dehydroshikimate + NADPH + H(+) [RHEA:17737]
Step 5 of 7: shikimate kinase (EC 2.7.1.71). Genes: aroK (FA707_03780, A0A4D7CSP7)
  shikimate + ATP = 3-phosphoshikimate + ADP + H(+) [RHEA:13121]
Step 6 of 7: 3-phosphoshikimate 1-carboxyvinyltransferase (EC 2.5.1.19). Genes: aroA (FA707_03775, A0A4D7CTF3)
  3-phosphoshikimate + phosphoenolpyruvate = 5-O-(1-carboxyvinyl)-3-phosphoshikimate + phosphate [RHEA:21256]
Step 7 of 7: chorismate synthase (EC 4.2.3.5). Genes: aroC (FA707_03770, A0A4D7CUZ0)
  5-O-(1-carboxyvinyl)-3-phosphoshikimate = chorismate + phosphate [RHEA:21020]

Pathway: chorismate biosynthesis (metabolic intermediate biosynthesis) in Vagococcus zengguangii.
